Lipoprotein biosynthesis (signal peptide cleavage) in Acetobacter aceti

Class: Protein modification. Proteins placed by automatic annotation (unreviewed entries).

Other members. Genes: lspA (A0U92_08340, A0A1U9KGB2)
